Serine biosynthesis in Gordonibacter urolithinfaciens DSM 27213T

Genome GCF_900199375.1 (Actinomycetota); 4 of 4 orthologous groups present.

- SerA, Phosphoglycerate dehydrogenase (COG0111; EC 1.1.1.95): BN3560_RS01280 (WP_096226696.1, 526 aa), BN3560_RS01515 (WP_096226749.1, 388 aa)
  (2R)-3-phosphoglycerate + NAD(+) = 3-phosphooxypyruvate + NADH + H(+)
- SerC, Phosphoserine aminotransferase (COG1932; EC 2.6.1.52): BN3560_RS01315 (WP_096226706.1, 360 aa)
  (1) O-phospho-L-serine + 2-oxoglutarate = 3-phosphooxypyruvate + L-glutamate. (2) 4-(phosphooxy)-L-threonine + 2-oxoglutarate = (R)-3-hydroxy-2-oxo-4-phosphooxybutanoate + L-glutamate
- SerB, Phosphoserine phosphatase (COG0560; EC 3.1.3.3): BN3560_RS03780 (WP_096227056.1, 200 aa), BN3560_RS12525 (WP_087190546.1, 250 aa)
  (1) O-phospho-L-serine + H2O = L-serine + phosphate. (2) O-phospho-D-serine + H2O = D-serine + phosphate
- GlyA, Glycine/serine hydroxymethyltransferase (COG0112; EC 2.1.2.1): BN3560_RS11035 (WP_269456925.1, 416 aa)
  (6R)-5,10-methylene-5,6,7,8-tetrahydrofolate + glycine + H2O = (6S)-5,6,7,8-tetrahydrofolate + L-serine
